A KEGG organism pathway
Organism: Mixta calida (Prokaryotes > Bacteria > Enterobacteria > Mixta)
Derived from the reference map by orthology, which does not show that the pathway is active here.

## Reaction sequence 1
1. L-Aspartate => 4-Phospho-L-aspartate. ATP + L-Aspartate <=> ADP + 4-Phospho-L-aspartate (R00480, EC 2.7.2.4). Catalysed by aspartate kinase: C2E16_19225; bifunctional aspartokinase / homoserine dehydrogenase 1: C2E16_03925; bifunctional aspartokinase / homoserine dehydrogenase 2: metL (C2E16_20000).
2. 4-Phospho-L-aspartate => L-Aspartate 4-semialdehyde. L-Aspartate 4-semialdehyde + Orthophosphate + NADP+ <=> 4-Phospho-L-aspartate + NADPH + H+ (R02291, EC 1.2.1.11). Catalysed by aspartate-semialdehyde dehydrogenase: asd (C2E16_01710).
3. L-Aspartate 4-semialdehyde <=> L-Homoserine. L-Homoserine + NAD+ <=> L-Aspartate 4-semialdehyde + NADH + H+ (R01773, EC 1.1.1.3). Catalysed by bifunctional aspartokinase / homoserine dehydrogenase 1: C2E16_03925; bifunctional aspartokinase / homoserine dehydrogenase 2: metL. Alternatively: L-Homoserine + NADP+ <=> L-Aspartate 4-semialdehyde + NADPH + H+ (R01775, EC 1.1.1.3). Catalysed by bifunctional aspartokinase / homoserine dehydrogenase 1: C2E16_03925; bifunctional aspartokinase / homoserine dehydrogenase 2: metL.
4. L-Homoserine => O-Phospho-L-homoserine. ATP + L-Homoserine <=> ADP + O-Phospho-L-homoserine (R01771, EC 2.7.1.39). Catalysed by homoserine kinase: C2E16_03930.
5. O-Phospho-L-homoserine => L-Threonine. O-Phospho-L-homoserine + H2O <=> L-Threonine + Orthophosphate (R01466, EC 4.2.3.1). Catalysed by threonine synthase: C2E16_03935.

## Reaction sequence 2
1. 3-Phospho-D-glycerate <=> 3-Phosphonooxypyruvate. 3-Phospho-D-glycerate + NAD+ <=> 3-Phosphonooxypyruvate + NADH + H+ (R01513, EC 1.1.1.95). Catalysed by D-3-phosphoglycerate dehydrogenase / 2-oxoglutarate reductase: C2E16_17210.
2. 3-Phosphonooxypyruvate <=> O-Phospho-L-serine. O-Phospho-L-serine + 2-Oxoglutarate <=> 3-Phosphonooxypyruvate + L-Glutamate (R04173, EC 2.6.1.52). Catalysed by phosphoserine aminotransferase: C2E16_07530.
3. O-Phospho-L-serine => L-Serine. O-Phospho-L-serine + H2O <=> L-Serine + Orthophosphate (R00582, EC 3.1.3.3). Catalysed by phosphoserine phosphatase: serB (C2E16_03840).

## Reaction sequence 3
1. Choline => Betaine aldehyde. Choline + Acceptor <=> Betaine aldehyde + Reduced acceptor (R01025, EC 1.1.99.1). Catalysed by choline dehydrogenase: betA (C2E16_10065).
2. Betaine aldehyde => Betaine. Betaine aldehyde + NAD+ + H2O <=> Betaine + NADH + 2 H+ (R02565, EC 1.2.1.8). Catalysed by betaine-aldehyde dehydrogenase: C2E16_08845, C2E16_10060. Alternatively: Betaine aldehyde + NADP+ + H2O <=> Betaine + NADPH + 2 H+ (R02566, EC 1.2.1.8). Catalysed by betaine-aldehyde dehydrogenase: C2E16_08845, C2E16_10060.

## Reaction sequence 4
1. Glycine + Lipoylprotein <=> [Protein]-S8-aminomethyldihydrolipoyllysine + CO2 (R03425, EC 1.4.4.2). Catalysed by glycine cleavage system P protein (glycine dehydrogenase): C2E16_17160.
2. [Protein]-S8-aminomethyldihydrolipoyllysine + Tetrahydrofolate <=> Dihydrolipoylprotein + 5,10-Methylenetetrahydrofolate + Ammonia (R04125, EC 2.1.2.10). Catalysed by glycine cleavage system T protein (aminomethyltransferase): gcvT (C2E16_17170).
3. Dihydrolipoylprotein => Lipoylprotein. Dihydrolipoylprotein + NAD+ <=> Lipoylprotein + NADH + H+ (R03815, EC 1.8.1.4). Catalysed by dihydrolipoyl dehydrogenase: lpdA (C2E16_04375).
4. From the substrate of step 2: Glycine + Tetrahydrofolate => Ammonia + 5,10-Methylenetetrahydrofolate. Glycine + Tetrahydrofolate + NAD+ <=> 5,10-Methylenetetrahydrofolate + Ammonia + CO2 + NADH + H+ (R01221, EC 1.4.1.27). Catalysed by glycine cleavage system P protein (glycine dehydrogenase): C2E16_17160; dihydrolipoyl dehydrogenase: lpdA; glycine cleavage system T protein (aminomethyltransferase): gcvT; glycine cleavage system H protein: gcvH (C2E16_17165).

## Further reactions
  L-Aspartate 4-semialdehyde => L-2,4-Diaminobutanoate. L-Glutamate + L-Aspartate 4-semialdehyde <=> 2-Oxoglutarate + L-2,4-Diaminobutanoate (R06977, EC 2.6.1.76). Catalysed by diaminobutyrate-2-oxoglutarate transaminase: C2E16_19045.
  Glycine <=> L-Serine. 5,10-Methylenetetrahydrofolate + Glycine + H2O <=> Tetrahydrofolate + L-Serine (R00945, EC 2.1.2.1). Catalysed by glycine hydroxymethyltransferase: C2E16_15735.
  L-Serine => Pyruvate. L-Serine <=> Pyruvate + Ammonia (R00220, EC 4.3.1.17, 4.3.1.19). Catalysed by L-serine dehydratase: C2E16_11925; threonine dehydratase: ilvA (C2E16_19835).
  L-2,4-Diaminobutanoate => 1,3-Diaminopropane. L-2,4-Diaminobutanoate <=> 1,3-Diaminopropane + CO2 (R07650, EC 4.1.1.86). Catalysed by L-2,4-diaminobutyrate decarboxylase: C2E16_19040.
  L-Threonine <=> Glycine. L-Threonine <=> Glycine + Acetaldehyde (R00751, EC 4.1.2.48). Catalysed by threonine aldolase: C2E16_07410.
  Glycine <=> L-2-Amino-3-oxobutanoic acid. Acetyl-CoA + Glycine <=> CoA + L-2-Amino-3-oxobutanoic acid (R00371, EC 2.3.1.29). Catalysed by glycine C-acetyltransferase: kbl (C2E16_20190).
  Glycine <=> L-Allothreonine. L-Allothreonine <=> Glycine + Acetaldehyde (R06171, EC 4.1.2.48). Catalysed by threonine aldolase: C2E16_07410.
  L-Allothreonine => L-2-Amino-3-oxobutanoic acid. L-Allothreonine + NADP+ <=> L-2-Amino-3-oxobutanoic acid + NADPH + H+ (R10851, EC 1.1.1.381). Catalysed by 3-hydroxy acid dehydrogenase / malonic semialdehyde reductase: C2E16_10255.
  L-Threonine => 2-Oxobutanoate. L-Threonine <=> 2-Oxobutanoate + Ammonia (R00996, EC 4.3.1.19). Catalysed by threonine dehydratase: ilvA.
  L-Threonine => L-2-Amino-3-oxobutanoic acid. L-Threonine + NAD+ <=> L-2-Amino-3-oxobutanoic acid + NADH + H+ (R01465, EC 1.1.1.103). Catalysed by threonine 3-dehydrogenase: C2E16_20185.
  L-Serine <=> D-Serine (R00589, EC 5.1.1.10). Catalysed by amino-acid racemase: C2E16_15745.
  D-Serine <=> Pyruvate. D-Serine <=> Pyruvate + Ammonia (R00221, EC 4.3.1.18). Catalysed by D-serine dehydratase: C2E16_06160.
  L-Serine => Phosphatidylserine. CDP-diacylglycerol + L-Serine <=> CMP + Phosphatidylserine (R01800, EC 2.7.8.8). Catalysed by CDP-diacylglycerol---serine O-phosphatidyltransferase: C2E16_16350.
  L-Serine => L-Tryptophan. L-Serine + Indoleglycerol phosphate <=> L-Tryptophan + D-Glyceraldehyde 3-phosphate + H2O (R02722, EC 4.2.1.20). Catalysed by tryptophan synthase alpha chain: C2E16_11195; tryptophan synthase beta chain: trpB (C2E16_11190).
  D-Glycerate <=> Hydroxypyruvate. D-Glycerate + NAD+ <=> Hydroxypyruvate + NADH + H+ (R01388, EC 1.1.1.81). Catalysed by glyoxylate/hydroxypyruvate/2-ketogluconate reductase: C2E16_00405; glyoxylate/hydroxypyruvate reductase: C2E16_09160.
  D-Glycerate <=> Hydroxypyruvate. D-Glycerate + NADP+ <=> Hydroxypyruvate + NADPH + H+ (R01392, EC 1.1.1.79, 1.1.1.81). Catalysed by glyoxylate/hydroxypyruvate/2-ketogluconate reductase: C2E16_00405; glyoxylate/hydroxypyruvate reductase: C2E16_09160.
  D-Glycerate => 2-Phospho-D-glycerate. D-Glycerate + ATP <=> 2-Phospho-D-glycerate + ADP (R08572, EC 2.7.1.165). Catalysed by glycerate 2-kinase: C2E16_16730.
  2-Phospho-D-glycerate <=> 3-Phospho-D-glycerate (R01518, EC 5.4.2.11). Catalysed by 2,3-bisphosphoglycerate-dependent phosphoglycerate mutase: C2E16_06690; 2,3-bisphosphoglycerate-dependent phosphoglycerate mutase: C2E16_03895.

## Compounds on the reference map, across all species
CO2; Ammonia; Pyruvate; Glycine; Glyoxylate; L-Aspartate; L-Serine; L-Tryptophan; L-Cysteine; Tetrahydrofolate; 2-Oxobutanoate; Choline; 5,10-Methylenetetrahydrofolate; Hydroxypyruvate; L-Threonine; 3-Phospho-D-glycerate; Sarcosine; D-Glycerate; L-Homoserine; Creatine; 5-Aminolevulinate; L-Aspartate 4-semialdehyde; Methylglyoxal; Betaine aldehyde; Guanidinoacetate; 2-Phospho-D-glycerate; Betaine; D-Serine; 1,3-Diaminopropane; O-Phospho-L-serine; N,N-Dimethylglycine; O-Phospho-L-homoserine; [Protein]-S8-aminomethyldihydrolipoyllysine; Aminoacetone; Lipoylprotein; L-Cystathionine; Phosphatidylserine; Dihydrolipoylprotein; 4-Phospho-L-aspartate; (R)-1-Aminopropan-2-ol; 3-Phosphonooxypyruvate; L-2,4-Diaminobutanoate; L-2-Amino-3-oxobutanoic acid; L-Allothreonine; Ectoine; N(gamma)-Acetyldiaminobutyrate; 5-Hydroxyectoine; N(alpha)-Acetyl-L-2,4-diaminobutyrate; (2S,3S)-2-Acetamido-3-hydroxy-4-aminobutyrate; 4-Amino-L-allothreonine

This pathway is Glycine, serine and threonine metabolism - Mixta calida.
KEGG pathway pcd00260
Class: Metabolism > Amino acid metabolism

Serine is derived from 3-phospho-D-glycerate, an intermediate of glycolysis, and glycine is derived from serine. Threonine is an essential amino acid, which animals cannot synthesize. In bacteria and plants, threonine is derived from aspartate.

## Modules complete in this genome
  Serine biosynthesis, glycerate-3P => serine (M00020)
  Threonine biosynthesis, aspartate => homoserine => threonine (M00018)
  Betaine biosynthesis, choline => betaine (M00555)
  Glycine cleavage system (M00621)

## Related pathways
  Glycolysis / Gluconeogenesis; Citrate cycle (TCA cycle); Purine metabolism; Alanine, aspartate and glutamate metabolism; Cysteine and methionine metabolism; Valine, leucine and isoleucine biosynthesis; Lysine biosynthesis; Arginine and proline metabolism; Cyanoamino acid metabolism; D-Amino acid metabolism; Glycerophospholipid metabolism; Sphingolipid metabolism; Pyruvate metabolism; Glyoxylate and dicarboxylate metabolism; Propanoate metabolism; Methane metabolism; Porphyrin metabolism; Sulfur metabolism
